Pathway: Tyrosine metabolism - Ostrinia furnacalis (Asian corn borer)
KEGG pathway ofu00350
Organism: Ostrinia furnacalis (Asian corn borer) (Eukaryotes > Animals > Insects > Lepidoptera)
Projected from a reference pathway through KEGG orthologs, so not all of it need apply to this organism.
Class: Metabolism > Amino acid metabolism

[Tyrosine degradation, tyrosine => homogentisate (module M00044, complete in this genome)]
1) L-Tyrosine <=> 3-(4-Hydroxyphenyl)pyruvate. L-Tyrosine + 2-Oxoglutarate <=> 3-(4-Hydroxyphenyl)pyruvate + L-Glutamate (R00734, EC 2.6.1.1, 2.6.1.5). Catalysed by tyrosine aminotransferase: 114354437, 114354443; aspartate aminotransferase, cytoplasmic: Got1 (114350930); aspartate aminotransferase, mitochondrial: Got2 (114349626).
2) 3-(4-Hydroxyphenyl)pyruvate => Homogentisate. 3-(4-Hydroxyphenyl)pyruvate + Oxygen <=> Homogentisate + CO2 (R02521, EC 1.13.11.27). Catalysed by 4-hydroxyphenylpyruvate dioxygenase: 114364440, 114364521.
3) Homogentisate => 4-Maleylacetoacetate. Homogentisate + Oxygen <=> 4-Maleylacetoacetate (R02519, EC 1.13.11.5). Catalysed by homogentisate 1,2-dioxygenase: hgo (114354043).
4) 4-Maleylacetoacetate <=> 4-Fumarylacetoacetate (R03181, EC 5.2.1.2). Catalysed by maleylacetoacetate isomerase: GSTz2 (114350648), GSTz1 (114364754).
5) 4-Fumarylacetoacetate => Acetoacetate + Fumarate. Acetoacetate + Fumarate <=> 4-Fumarylacetoacetate + H2O (R01364, EC 3.7.1.2). Catalysed by fumarylacetoacetase: Faa (114356257).

[Catecholamine biosynthesis, tyrosine => dopamine => noradrenaline => adrenaline (module M00042, partly present)]
1) L-Tyrosine => 3,4-Dihydroxy-L-phenylalanine. L-Tyrosine + Oxygen <=> 3,4-Dihydroxy-L-phenylalanine + H2O (R00731, EC 1.14.18.1). Catalysed by tyrosinase: 114359986, 114361886. Alternatively: Tetrahydrobiopterin + L-Tyrosine + Oxygen <=> 3,4-Dihydroxy-L-phenylalanine + Dihydrobiopterin + H2O (R01815, EC 1.14.16.2). Catalysed by tyrosine 3-monooxygenase: ple (114361187).
2) 3,4-Dihydroxy-L-phenylalanine => Dopamine. 3,4-Dihydroxy-L-phenylalanine <=> Dopamine + CO2 (R02080, EC 4.1.1.28). Catalysed by aromatic-L-amino-acid/L-tryptophan decarboxylase: 114354521, 114354577.
3) Dopamine => L-Noradrenaline. Dopamine + 2 Ascorbate + Oxygen <=> L-Noradrenaline + 2 Monodehydroascorbate + H2O (R02535, EC 1.14.17.1). Catalysed by dopamine beta-monooxygenase: Tbh (114350246).
4) L-Noradrenaline => L-Adrenaline. Reaction R02533. No gene is listed for this step.

[Further reactions]
3,4-Dihydroxy-L-phenylalanine => 3,4-Dihydroxyphenylacetaldehyde. 3,4-Dihydroxy-L-phenylalanine + Oxygen + H2O <=> 3,4-Dihydroxyphenylacetaldehyde + CO2 + Ammonia + Hydrogen peroxide (R11916, EC 4.1.1.107). Catalysed by 3,4-dihydroxyphenylacetaldehyde synthase: 114354472.
3,4-Dihydroxyphenylacetaldehyde => 3,4-Dihydroxyphenylacetate. 3,4-Dihydroxyphenylacetaldehyde + NAD+ + H2O <=> 3,4-Dihydroxyphenylacetate + NADH + H+ (R03300, EC 1.2.1.5). Catalysed by aldehyde dehydrogenase (NAD(P)+): 114350996.
3,4-Dihydroxyphenylacetaldehyde => 3,4-Dihydroxyphenylacetate. 3,4-Dihydroxyphenylacetaldehyde + NADP+ + H2O <=> 3,4-Dihydroxyphenylacetate + NADPH + H+ (R03302, EC 1.2.1.5). Catalysed by aldehyde dehydrogenase (NAD(P)+): 114350996.
L-Dopachrome <=> 5,6-Dihydroxyindole-2-carboxylate (R03673, EC 5.3.3.12). Catalysed by dopachrome tautomerase: Y-fa (114360988), Y-fb (114360989).
5,6-Dihydroxyindole => Indole-5,6-quinone. 2 5,6-Dihydroxyindole + Oxygen <=> 2 Indole-5,6-quinone + 2 H2O (R04884, EC 1.14.18.1). Catalysed by tyrosinase: 114359986, 114361886.
L-Tyrosine => Tyramine. L-Tyrosine <=> Tyramine + CO2 (R00736, EC 4.1.1.28). Catalysed by aromatic-L-amino-acid/L-tryptophan decarboxylase: 114354521, 114354577.
Tyramine => 4-Hydroxyphenylacetaldehyde. Tyramine + H2O + Oxygen <=> 4-Hydroxyphenylacetaldehyde + Ammonia + Hydrogen peroxide (R02382, EC 1.4.3.4). Catalysed by monoamine oxidase: shps (114353557).
4-Hydroxyphenylacetaldehyde <=> 4-Hydroxyphenylacetate. 4-Hydroxyphenylacetaldehyde + NAD+ + H2O <=> 4-Hydroxyphenylacetate + NADH + H+ (R02695, EC 1.2.1.5). Catalysed by aldehyde dehydrogenase (NAD(P)+): 114350996.
4-Hydroxyphenylacetaldehyde <=> 4-Hydroxyphenylacetate. 4-Hydroxyphenylacetaldehyde + NADP+ + H2O <=> 4-Hydroxyphenylacetate + NADPH + H+ (R02697, EC 1.2.1.5). Catalysed by aldehyde dehydrogenase (NAD(P)+): 114350996.
L-Tyrosine => Dopaquinone. 3,4-Dihydroxy-L-phenylalanine + L-Tyrosine + Oxygen <=> Dopaquinone + 3,4-Dihydroxy-L-phenylalanine + H2O (R02078, EC 1.14.18.1). Catalysed by tyrosinase: 114359986, 114361886.
3-(4-Hydroxyphenyl)pyruvate <=> 2-Hydroxy-3-(4-hydroxyphenyl)propenoate (R03342, EC 5.3.2.1). Catalysed by phenylpyruvate tautomerase: Mif (114350893), 114360428.
Dopamine => 3,4-Dihydroxyphenylacetaldehyde. Dopamine + H2O + Oxygen <=> 3,4-Dihydroxyphenylacetaldehyde + Ammonia + Hydrogen peroxide (R04300, EC 1.4.3.4). Catalysed by monoamine oxidase: shps.
3-Methoxytyramine => 3-Methoxy-4-hydroxyphenylacetaldehyde. 3-Methoxytyramine + H2O + Oxygen <=> 3-Methoxy-4-hydroxyphenylacetaldehyde + Hydrogen peroxide + Ammonia (R04890, EC 1.4.3.4). Catalysed by monoamine oxidase: shps.
3-Methoxy-4-hydroxyphenylacetaldehyde => Homovanillate. 3-Methoxy-4-hydroxyphenylacetaldehyde + NAD+ + H2O <=> Homovanillate + NADH + H+ (R04888, EC 1.2.1.5). Catalysed by aldehyde dehydrogenase (NAD(P)+): 114350996.
3-Methoxy-4-hydroxyphenylacetaldehyde => Homovanillate. 3-Methoxy-4-hydroxyphenylacetaldehyde + NADP+ + H2O <=> Homovanillate + NADPH + H+ (R04889, EC 1.2.1.5). Catalysed by aldehyde dehydrogenase (NAD(P)+): 114350996.
L-Noradrenaline => 3,4-Dihydroxymandelaldehyde. L-Noradrenaline + H2O + Oxygen <=> 3,4-Dihydroxymandelaldehyde + Ammonia + Hydrogen peroxide (R02532, EC 1.4.3.4). Catalysed by monoamine oxidase: shps.
3,4-Dihydroxymandelaldehyde <=> 3,4-Dihydroxymandelate. 3,4-Dihydroxymandelaldehyde + NAD+ + H2O <=> 3,4-Dihydroxymandelate + NADH + H+ (R04882, EC 1.2.1.5). Catalysed by aldehyde dehydrogenase (NAD(P)+): 114350996.
3,4-Dihydroxymandelaldehyde <=> 3,4-Dihydroxymandelate. 3,4-Dihydroxymandelaldehyde + NADP+ + H2O <=> 3,4-Dihydroxymandelate + NADPH + H+ (R04883, EC 1.2.1.5). Catalysed by aldehyde dehydrogenase (NAD(P)+): 114350996.
L-Normetanephrine => 3-Methoxy-4-hydroxyphenylglycolaldehyde. L-Normetanephrine + H2O + Oxygen <=> 3-Methoxy-4-hydroxyphenylglycolaldehyde + Ammonia + Hydrogen peroxide (R04893, EC 1.4.3.4). Catalysed by monoamine oxidase: shps.
3-Methoxy-4-hydroxyphenylglycolaldehyde => 3-Methoxy-4-hydroxymandelate. 3-Methoxy-4-hydroxyphenylglycolaldehyde + NAD+ + H2O <=> 3-Methoxy-4-hydroxymandelate + NADH + H+ (R04891, EC 1.2.1.5). Catalysed by aldehyde dehydrogenase (NAD(P)+): 114350996.
3-Methoxy-4-hydroxyphenylglycolaldehyde => 3-Methoxy-4-hydroxymandelate. 3-Methoxy-4-hydroxyphenylglycolaldehyde + NADP+ + H2O <=> 3-Methoxy-4-hydroxymandelate + NADPH + H+ (R04892, EC 1.2.1.5). Catalysed by aldehyde dehydrogenase (NAD(P)+): 114350996.
L-Adrenaline => 3,4-Dihydroxymandelaldehyde. L-Adrenaline + H2O + Oxygen <=> 3,4-Dihydroxymandelaldehyde + Methylamine + Hydrogen peroxide (R02919, EC 1.4.3.4). Catalysed by monoamine oxidase: shps.
L-Metanephrine => 3-Methoxy-4-hydroxyphenylglycolaldehyde. L-Metanephrine + H2O + Oxygen <=> 3-Methoxy-4-hydroxyphenylglycolaldehyde + Hydrogen peroxide + Methylamine (R04894, EC 1.4.3.4). Catalysed by monoamine oxidase: shps.
3,4-Dihydroxyphenylethyleneglycol <=> 3,4-Dihydroxymandelaldehyde. 3,4-Dihydroxyphenylethyleneglycol + NAD+ <=> 3,4-Dihydroxymandelaldehyde + NADH + H+ (R04880, EC 1.1.1.1). Catalysed by S-(hydroxymethyl)glutathione dehydrogenase / alcohol dehydrogenase: Fdh (114363630).

[Other genes on the map]
Tdc2 (114356729): tyrosine decarboxylase-like [K22329; EC 4.1.1.25]

[Modules complete in this genome]
Tyrosine degradation, tyrosine => homogentisate (M00044)
